MapMan bin: RNA processing > pre-mRNA splicing > U2-type-intron-specific major spliceosome > U2 small nuclear ribonucleoprotein particle (snRNP) > U2AF pre-RNA splicing auxiliary factor heterodimer > large subunit U2AF2/U2AF65
Species: Citrus clementina
Database: MapMan bin assignment (PLAZA 5.0)
Identifier: 16.2.1.2.11.2
Parent bin: RNA processing > pre-mRNA splicing > U2-type-intron-specific major spliceosome > U2 small nuclear ribonucleoprotein particle (snRNP) > U2AF pre-RNA splicing auxiliary factor heterodimer

Genes assigned to this bin (2):
- LOC18053544 (splicing factor U2af large subunit A)
- LOC18037151 (splicing factor U2af large subunit B)
